One subsystem of AGORA2 Agrobacterium tumefaciens F2, a genome-scale metabolic model of Agrobacterium tumefaciens F2, version 2.01: 11 reactions and 10 genes.

1. 4-amino-5-hydroxymethyl-2-methylpyrimidine synthetase
   5-amino-1-(5-phospho-D-ribosyl)imidazole + H2O => 4-Amino-5-hydroxymethyl-2-methylpyrimidine + glycolaldehyde + 0.5 O2 + phosphate  (cytosol)
   Genes: g.23531.CDS.454
   MetaNetX MNXR80464

2. hydroxymethylpyrimidine kinase (ATP), EC 2.7.1.49
   4-Amino-5-hydroxymethyl-2-methylpyrimidine + ATP => 4-Amino-2-methyl-5-phosphomethylpyrimidine + ADP + H+  (cytosol)
   Genes: 1050720.3.peg.4669
   MetaNetX MNXR2985

3. phosphomethylpyrimidine kinase, EC 2.7.4.7
   4-Amino-2-methyl-5-phosphomethylpyrimidine + ATP => 2-Methyl-4-amino-5-hydroxymethylpyrimidine diphosphate + ADP  (cytosol)
   Genes: 1050720.3.peg.4669
   MetaNetX MNXR69768

4. thiamine-phosphate diphosphorylase, EC 2.5.1.3
   2-Methyl-4-amino-5-hydroxymethylpyrimidine diphosphate + 4-Methyl-5-(2-phosphoethyl)-thiazole + H+ => Diphosphate + Thiamin monophosphate  (cytosol)
   Genes: 1050720.3.peg.3166 or 1050720.3.peg.4670
   MetaNetX MNXR55960

5. thiamine-phosphate kinase, EC 2.7.4.16
   ATP + Thiamin monophosphate => ADP + Thiamine diphosphate  (cytosol)

6. 4-amino-2-methyl-5-phosphomethylpyrimidine synthetase
   5-amino-1-(5-phospho-D-ribosyl)imidazole + H2O + NAD+ => 4-Amino-2-methyl-5-phosphomethylpyrimidine + 2 Formate + 3 H+ + NADH  (cytosol)
   Genes: 1050720.3.peg.369
   MetaNetX MNXR68362

7. Glycine oxidase, EC 1.4.3.19
   Glycine + O2 => Hydrogen peroxide + Iminoglycine  (cytosol)
   Genes: g.23531.CDS.317 or g.23531.CDS.887
   MetaNetX MNXR94114

8. GLYO1
   Glycine + H2O + O2 => glyoxylate + Hydrogen peroxide + Ammonium  (cytosol)
   Genes: g.23531.CDS.887 or g.23531.CDS.317

9. hydroxyethylthiazole kinase, EC 2.7.1.50
   4-Methyl-5-(2-hydroxyethyl)-thiazole + ATP => 4-Methyl-5-(2-phosphoethyl)-thiazole + ADP + H+  (cytosol)
   Genes: g.23531.CDS.4355
   MetaNetX MNXR2946

10. thiazole phosphate synthesis
   ATP + L-cysteine + 1-deoxy-D-xylulose 5-phosphate + L-tyrosine => 4-Hydroxy-benzyl alcohol + 4-Methyl-5-(2-phosphoethyl)-thiazole + L-alanine + AMP + CO2 + H2O + H+ + Diphosphate  (cytosol)
   Genes: 1050720.3.peg.366
   MetaNetX MNXR69971

11. Thiamin Pyrophosphokinase (Ec 2.7.6.2)
   ATP + Thiamin => AMP + H+ + Thiamine diphosphate  (cytosol)
   Genes: g.23531.CDS.688
   KEGG R00619; MetaNetX MNXR104886

Genes: g.23531.CDS.454, 1050720.3.peg.369, g.23531.CDS.317, g.23531.CDS.887, g.23531.CDS.4355, 1050720.3.peg.4669, 1050720.3.peg.366, g.23531.CDS.688, 1050720.3.peg.3166, 1050720.3.peg.4670

Subsystem: Thiamine metabolism